A KEGG organism pathway
Organism: Streptococcus uberis (Prokaryotes > Bacteria > Bacilli > Streptococcus)
Genes are placed on KEGG's reference pathway by orthology. The organism may not use every step.

Reactions
* 1-Hydroxymethylnaphthalene => 1-Naphthaldehyde. 1-Hydroxymethylnaphthalene + NAD+ <=> 1-Naphthaldehyde + NADH + H+ (R06917, EC 1.1.1.1). Catalysed by acetaldehyde dehydrogenase / alcohol dehydrogenase: adhE (SUB0063).
* (2-Naphthyl)methanol => 2-Naphthaldehyde. (2-Naphthyl)methanol + NAD+ <=> 2-Naphthaldehyde + NADH + H+ (R06927, EC 1.1.1.1). Catalysed by acetaldehyde dehydrogenase / alcohol dehydrogenase: adhE.

This pathway is Naphthalene degradation - Streptococcus uberis.
KEGG pathway sub00626
Class: Metabolism > Xenobiotics biodegradation and metabolism
